Molybdopterin biosynthesis in Streptomyces rubrolavendulae

Class: Cofactor biosynthesis. Proteins placed by automatic annotation (unreviewed entries).

Member: molybdopterin molybdotransferase (EC 2.10.1.1). Genes: moeA_1 (A4G23_02221, A0A1D8G1R3), moeA_2 (A4G23_02687, A0A1D8G2Z9)
  adenylyl-molybdopterin + molybdate = Mo-molybdopterin + AMP + H(+) [RHEA:35047]
Member: GTP 3',8-cyclase (EC 4.1.99.22). Genes: moaA (A4G23_01055, A0A1D8FYG1)
  GTP + AH2 + S-adenosyl-L-methionine = (8S)-3',8-cyclo-7,8-dihydroguanosine 5'-triphosphate + 5'-deoxyadenosine + L-methionine + A + H(+) [RHEA:49576]
Member: cyclic pyranopterin monophosphate synthase (EC 4.6.1.17). Genes: moaC2 (A4G23_02220, A0A1D8G1Q9)
  (8S)-3',8-cyclo-7,8-dihydroguanosine 5'-triphosphate = cyclic pyranopterin phosphate + diphosphate [RHEA:49580]
Other members. Genes: mog (A4G23_02219, A0A1D8G1R9)
